# Phytohormone action > gibberellin > transport

Organism: Zea mays
Source: MapMan bin assignment (MapMan store resource 537)

Phytohormone action > gibberellin > transport > multi-functional transporter (NPF3.1) (1):
- LOC100191990 (Protein NRT1/ PTR FAMILY 3.1)

Identifier: 11.6.4
Parent bin: Phytohormone action > gibberellin
Child terms with annotated genes: Phytohormone action > gibberellin > transport > multi-functional transporter (NPF3.1) (1)
